Organism: Fragaria vesca
Source: MapMan bin assignment (PLAZA 5.0)

Genes assigned to this bin (1):
- FvH4_1g05740

MapMan bin: Protein modification > phosphorylation > bifunctional cGMP-dependent protein kinase and phosphatase (PKG)
Identifier: 18.4.23
Parent bin: Protein modification > phosphorylation
